Pathway: Vitamin B6 metabolism - Agrilutibacter solisilvae
KEGG pathway lsf00750
Organism: Agrilutibacter solisilvae (Prokaryotes > Bacteria > other Gammaproteobacteria > Agrilutibacter)
The steps and any description are KEGG's general ones. This genome's genes are matched to them by orthology.
Only part of this genome's gene assignments is listed here.
Class: Metabolism > Metabolism of cofactors and vitamins

Pyridoxal phosphate biosynthesis, erythrose-4P => pyridoxal-P (module M00124, partly present)
1) D-Erythrose 4-phosphate <=> 4-Phospho-D-erythronate. Reaction R01825.
2) 4-Phospho-D-erythronate <=> 2-Oxo-3-hydroxy-4-phosphobutanoate. Reaction R04210.
3) 2-Oxo-3-hydroxy-4-phosphobutanoate <=> O-Phospho-4-hydroxy-L-threonine. O-Phospho-4-hydroxy-L-threonine + 2-Oxoglutarate <=> 2-Oxo-3-hydroxy-4-phosphobutanoate + L-Glutamate (R05085, EC 2.6.1.52). Catalysed by phosphoserine aminotransferase: serC (I8J32_013780).
4) O-Phospho-4-hydroxy-L-threonine => 2-Amino-3-oxo-4-phosphonooxybutyrate. O-Phospho-4-hydroxy-L-threonine + NAD+ <=> 2-Amino-3-oxo-4-phosphonooxybutyrate + NADH + H+ (R05681, EC 1.1.1.262). Catalysed by 4-hydroxythreonine-4-phosphate dehydrogenase: pdxA (I8J32_000375).
5) 2-Amino-3-oxo-4-phosphonooxybutyrate => 3-Amino-2-oxopropyl phosphate. 2-Amino-3-oxo-4-phosphonooxybutyrate <=> 3-Amino-2-oxopropyl phosphate + CO2 (R07406, EC 1.1.1.262). Catalysed by 4-hydroxythreonine-4-phosphate dehydrogenase: pdxA.
6) 3-Amino-2-oxopropyl phosphate => Pyridoxine phosphate. Reaction R05838.
7) Pyridoxine phosphate => Pyridoxal phosphate. Pyridoxine phosphate + Oxygen <=> Hydrogen peroxide + Pyridoxal phosphate (R00278, EC 1.4.3.5). Catalysed by pyridoxamine 5'-phosphate oxidase: pdxH (I8J32_000150).

Further reactions
* O-Phospho-4-hydroxy-L-threonine => 4-Hydroxy-L-threonine. O-Phospho-4-hydroxy-L-threonine + H2O <=> 4-Hydroxy-L-threonine + Orthophosphate (R05086, EC 4.2.3.1). Catalysed by threonine synthase: thrC (I8J32_006495), I8J32_014260.
* Pyridoxine <=> Pyridoxal. Pyridoxine + Oxygen <=> Pyridoxal + Hydrogen peroxide (R01711, EC 1.4.3.5). Catalysed by pyridoxamine 5'-phosphate oxidase: pdxH.
* Pyridoxamine phosphate => Pyridoxal phosphate. Pyridoxamine phosphate + H2O + Oxygen <=> Pyridoxal phosphate + Ammonia + Hydrogen peroxide (R00277, EC 1.4.3.5). Catalysed by pyridoxamine 5'-phosphate oxidase: pdxH.
* Pyridoxamine <=> Pyridoxal. Pyridoxamine + H2O + Oxygen <=> Pyridoxal + Ammonia + Hydrogen peroxide (R01710, EC 1.4.3.5). Catalysed by pyridoxamine 5'-phosphate oxidase: pdxH.
